iCEL1273 (Mouse-GEM): Glycerophospholipid metabolism
Organism: Caenorhabditis elegans
34 reactions and 53 genes.

1. sn-Glycerol-3-phosphate:NAD+ 2-oxidoreductase
   NADH + H+ + Dihydroxyacetone phosphate <-> NAD+ + Glycerol 3-phosphate  (mitochondria)
   Genes: gpdh-2
   Note: GENE_LIST: gpdh-2
Equation: [m] : dhap + h + nadh = glyc3p + nad

2. Phsophatidyl-L-serine carboxy-lyase
   H+ + Phosphatidylserine -> CO2 + Phosphatidylethanolamine  (mitochondria)
   Genes: psd-1
   Note: GENE_LIST: psd-1
Equation: [m] : h + ps = co2 + pe

3. acyl-CoA:1-acyl-sn-glycero-3-phosphoserine O-acyltransferase
   R total 2 coenzyme A + 1-Acyl-sn-glycero-3-phosphoserine <-> CoA + Phosphatidylserine  (cytosol)
   Genes: mboa-6 or mboa-3 or mboa-4 or mboa-5
   Note: GENE_LIST: mboa-4; mboa-5; mboa-6; mboa-3
Equation: [c] : Rtotal2coa + acg3ps = coa + ps

4. phosphatidylserine synthase 1
   L-Serine + Phosphatidylcholine <-> Choline + Phosphatidylserine  (cytosol)
   Genes: pssy-1
   Note: GENE_LIST: pssy-1
Equation: [c] : pchol + ser-L = chol + ps

5. Acetyl-CoA:choline O-acetyltransferase
   Acetyl-CoA + Choline <-> CoA + Acetylcholine  (cytosol)
   Genes: cha-1
   Note: GENE_LIST: cha-1
Equation: [c] : accoa + chol = ach + coa

6. Acetylcholine aectylhydrolase
   H2O + Acetylcholine -> H+ + Acetate + Choline  (cytosol)
   Genes: ace-1 or ace-2 or ace-4
   Note: GENE_LIST: ace-2; ace-1; ace-4
Equation: [c] : ach + h2o = ac + chol + h

7. ATP:choline phosphotransferase
   ATP + Choline -> ADP + H+ + Choline phosphate  (cytosol)
   Genes: (cka-1 or cka-2 or ckb-1 or ckb-2 or ckb-3) or ckb-4
   Note: GENE_LIST: ckb-4; ckb-2; ckb-3; ckb-1; cka-1; cka-2
Equation: [c] : atp + chol = adp + cholp + h

8. CTP:choline-phosphate cytidylyltransferase
   H+ + Choline phosphate + CTP <-> Diphosphate + CDPcholine  (cytosol)
   Genes: F28A10.10 or pcyt-1
   Note: GENE_LIST: pcyt-1; F28A10.10
Equation: [c] : cholp + ctp + h = cdpchol + ppi

9. CDP-choline:1,2-diacyl-sn-glycerol cholinephosphotransferase
   CDPcholine + diacylglycerol (phospholipids) <-> H+ + Phosphatidylcholine + CMP  (cytosol)
   Genes: cept-2
   Note: GENE_LIST: cept-2
Equation: [c] : cdpchol + dag_pl = cmp + h + pchol

10. Phosphatidylcholine phosphatidohydrolase
   H2O + Phosphatidylcholine -> H+ + Phosphatidic acid (phospholipids) + Choline  (cytosol)
   Genes: pld-1 or (F09G2.8 or T05C3.6 or Y51A2D.13)
   Note: GENE_LIST: F09G2.8; pld-1; T05C3.6; Y51A2D.13
Equation: [c] : h2o + pchol = chol + h + pa_pl

11. Phosphatidylethanolamine phosphatidohydrolase
   H2O + Phosphatidylethanolamine <-> H+ + Phosphatidic acid (phospholipids) + Ethanolamine  (cytosol)
   Genes: pld-1 or (F09G2.8 or T05C3.6 or Y51A2D.13)
   Note: GENE_LIST: F09G2.8; pld-1; T05C3.6; Y51A2D.13
Equation: [c] : pe + h2o = etha + pa_pl + h

12. ATP:ethanolamine O-phosphotransferase
   ATP + Ethanolamine -> ADP + H+ + Ethanolamine phosphate  (cytosol)
   Genes: ckc-1 or (cka-1 or cka-2 or ckb-1 or ckb-2 or ckb-3)
   Note: GENE_LIST: ckc-1; ckb-2; ckb-3; ckb-1; cka-1; cka-2
Equation: [c] : atp + etha = adp + ethamp + h

13. CTP:ethanolamine-phosphate cytidylyltransferase
   H+ + CTP + Ethanolamine phosphate <-> Diphosphate + CDPethanolamine  (cytosol)
   Genes: pcyt-2.2 [C39D10.3] or pcyt-2.1 [Y37E3.11]
   Note: GENE_LIST: Y37E3.11; C39D10.3
Equation: [c] : ctp + ethamp + h = cdpea + ppi

14. CDPethanolamine:1,2-diacylglycerol ethanolaminephosphotransferase
   diacylglycerol (phospholipids) + CDPethanolamine <-> H+ + CMP + Phosphatidylethanolamine  (cytosol)
   Genes: ept-1 [F54D7.2] or cept-2
   Note: GENE_LIST: cept-2; F54D7.2
Equation: [c] : cdpea + dag_pl = cmp + h + pe

15. Phosphatidylethanolamine 2-acylhydrolase
   H2O + Phosphatidylethanolamine -> H+ + R total 2 position + 1-Acyl-sn-glycero-3-phosphoethanolamine;2-Acyl-sn-glycero-3-phosphoethanolamine  (cytosol)
   Genes: ipla-2 [F47A4.5] or ipla-3 [W07A8.2]
   Note: GENE_LIST: W07A8.2; F47A4.5
Equation: [c] : pe + h2o = Rtotal2 + acg3pe + h

16. 1-Acyl-sn-glycero-3-phosphoethanolamine aldehydohydrolase
   H2O + 1-Acyl-sn-glycero-3-phosphoethanolamine;2-Acyl-sn-glycero-3-phosphoethanolamine -> H+ + R total + sn-Glycero-3-phosphoethanolamine  (cytosol)
   Genes: (nte-1 [ZK370.4] or C27A7.5) or (C27A7.5 or ath-1)
   Note: GENE_LIST: ath-1; ZK370.4; C27A7.5
Equation: [c] : h2o + acg3pe = Rtotal + g3pe + h

17. sn-Glycero-3-phosphoethanolamine glycerophosphohydrolase
   H2O + sn-Glycero-3-phosphoethanolamine -> H+ + Glycerol 3-phosphate + Ethanolamine  (cytosol)
   Genes: T12B3.3 or T22G5.1 or ZC155.4
   Note: GENE_LIST: ZC155.4; T12B3.3; T22G5.1
Equation: [c] : g3pe + h2o = etha + glyc3p + h

18. sn-Glycerol-3-phosphate:NAD+ 2-oxidoreductase
   H+ + Dihydroxyacetone phosphate + NADH <-> NAD+ + Glycerol 3-phosphate  (cytosol)
   Genes: gpdh-1
   Note: GENE_LIST: gpdh-1
Equation: [c] : dhap + h + nadh = glyc3p + nad

19. CDP-diacylglycerol:sn-glycerol-3-phosphate 3-phosphatidyltransferase
   Glycerol 3-phosphate + CDP diacylglycerol <-> H+ + CMP + phosphatidyl glycerol phosphate  (cytosol)
   Genes: pgs-1
   Note: GENE_LIST: pgs-1
Equation: [c] : cdpdag + glyc3p = cmp + h + pgp

20. Phosphatidylglycerophosphate phosphohydrolase
   H2O + phosphatidyl glycerol phosphate -> Phosphate + phosphatidylglycerol  (cytosol)
   Genes: ND
   Note: GENE_LIST:
Equation: [c] : h2o + pgp = pglyc + pi

21. CDP-diacylglycerol:phosphatidylglycerol 3-phosphatidyltransferase
   CDP diacylglycerol + phosphatidylglycerol <-> H+ + CMP + Cardiolipin  (cytosol)
   Genes: crls-1
   Note: GENE_LIST: crls-1
Equation: [c] : cdpdag + pglyc = clpn + cmp + h

22. K13510   lysophosphatidylcholine acyltransferase / lyso-PAF acetyltransferase [EC:2.3.1.23 2.3.1.67]; K13512   lysophospholipid acyltransferase [EC:2.3.1.23 2.3.1.-]; K13513   lysocardiolipin and lysophospholipid acyltransferase [EC:2.3.1.- 2.3.1.51]; K13514   lysophosphatidylglycerol acyltransferase 1 [EC:2.3.1.-]; K13519   lysophospholipid acyltransferase [EC:2.3.1.51 2.3.1.23 2.3.1.-]
   R total 2 coenzyme A + 1-Acyl-sn-glycero-3-phosphoglycerol <-> CoA + phosphatidylglycerol  (cytosol)
   Genes: acl-8 or acl-9 or bus-18 or acl-14 or acl-13
   Note: GENE_LIST: acl-13; acl-14; bus-18; acl-8; acl-9
Equation: [c] : Rtotal2coa + lpglyc = coa + pglyc

23. sn-glycerol 3-phosphate:quinone oxidoreductase
   Ubiquinone [mitochondria] + Glycerol 3-phosphate [cytosol] -> Dihydroxyacetone phosphate [cytosol] + Ubiquinol [mitochondria]
   Genes: gpdh-3 [T25G3.4] or Y50E8A.6
   Note: GENE_LIST: T25G3.4; Y50E8A.6
Equation: q[m] + glyc3p[c] = dhap[c] + qh2[m]

24. Acyl-CoA:glycerone-phosphate O-acyltransferase
   Dihydroxyacetone phosphate + R total Coenzyme A -> CoA + 1-Acyl-glycerone 3-phosphate  (cytosol)
   Genes: acl-7
   Note: GENE_LIST: acl-7
Equation: [c] : Rtotalcoa + dhap = adhap + coa

25. Acyl-CoA:1-acyl-sn-glycero-3-phosphoethanolamine O-acyltransferase
   R total 2 coenzyme A + 1-Acyl-sn-glycero-3-phosphoethanolamine;2-Acyl-sn-glycero-3-phosphoethanolamine <-> CoA + Phosphatidylethanolamine  (cytosol)
   Genes: mboa-6 or (mboa-3 or mboa-4 or mboa-5)
   Note: GENE_LIST: mboa-4; mboa-5; mboa-6; mboa-3
Equation: [c] : Rtotal2coa + acg3pe = coa + pe

26. S-Adenosyl-L-methionine:ethanolamine-phosphate N-methyltransferase
   S-Adenosyl-L-methionine + Ethanolamine phosphate -> H+ + S-Adenosyl-L-homocysteine + N-Methylethanolamine phosphate  (cytosol)
   Genes: pmt-1
   Note: GENE_LIST: pmt-1
Equation: [c] : amet + ethamp = ahcys + methamp + h

27. S-Adenosyl-L-methionine:methylethanolamine-phosphate N-methyltransferase
   2 S-Adenosyl-L-methionine + N-Methylethanolamine phosphate -> 2 H+ + 2 S-Adenosyl-L-homocysteine + Choline phosphate  (cytosol)
   Genes: pmt-2
   Note: GENE_LIST: pmt-2
Equation: [c] : (2) amet + methamp = (2) ahcys + cholp + (2) h

28. ethanolamine-phosphate phosphate-lyase (deaminating) (acetaldehyde-forming)
   H2O + Ethanolamine phosphate -> Phosphate + Acetaldehyde + Ammonium  (cytosol)
   Genes: eppl-1 [T01B11.2]
   Note: GENE_LIST: T01B11.2
Equation: [c] : ethamp + h2o = acald + nh4 + pi

29. CTP:phosphatidate cytidyltransferase
   H+ + Phosphatidic acid (phospholipids) + CTP <-> Diphosphate + CDP diacylglycerol  (cytosol)
   Genes: cdgs-1
   Note: GENE_LIST: cdgs-1
Equation: [c] : ctp + h + pa_pl = cdpdag + ppi

30. Phosphatidylcholine 2-acylhydrolase
   H2O + Phosphatidylcholine -> H+ + R total 2 position + Lysophosphatidylcholine  (cytosol)
   Genes: ipla-2 [F47A4.5] or ipla-3 [W07A8.2]
   Note: GENE_LIST: W07A8.2; F47A4.5
Equation: [c] : h2o + pchol = Rtotal2 + h + lpchol

31. Acyl-CoA:1-acyl-sn-glycero-3-phosphocholine O-acyltransferase
   R total 2 coenzyme A + Lysophosphatidylcholine <-> CoA + Phosphatidylcholine  (cytosol)
   Genes: mboa-6
   Note: GENE_LIST: mboa-6
Equation: [c] : Rtotal2coa + lpchol = coa + pchol

32. 1-Acyl-sn-glycero-3-phosphocholine acylhydrolase
   H2O + Lysophosphatidylcholine -> H+ + R total + sn-Glycero-3-phosphocholine  (cytosol)
   Genes: (nte-1 [ZK370.4] or C27A7.5 or plag-15 [M05B5.4]) or (C27A7.5 or ath-1)
   Note: GENE_LIST: ath-1; ZK370.4; M05B5.4; C27A7.5
Equation: [c] : h2o + lpchol = Rtotal + g3pc + h

33. sn-Glycero-3-phosphocholine glycerophosphohydrolase
   H2O + sn-Glycero-3-phosphocholine -> H+ + Glycerol 3-phosphate + Choline  (cytosol)
   Genes: T12B3.3 or T22G5.1 or ZC155.4
   Note: GENE_LIST: ZC155.4; T12B3.3; T22G5.1
Equation: [c] : g3pc + h2o = chol + glyc3p + h

34. Phsophatidyl-L-serine carboxy-lyase
   H+ + Phosphatidylserine -> CO2 + Phosphatidylethanolamine  (cytosol)
   Genes: psd-1
   Note: GENE_LIST: psd-1
Equation: [c] : h + ps = co2 + pe